CDP-diacylglycerol biosynthesis in Roseibium suaedae

Class: Phospholipid metabolism. Proteins placed by automatic annotation (unreviewed entries).

Sub-pathway: CDP-diacylglycerol from sn-glycerol 3-phosphate
Step 3 of 3: phosphatidate cytidylyltransferase (EC 2.7.7.41). Genes: SAMN05444272_4368 (A0A1M7PEM8)
  a 1,2-diacyl-sn-glycero-3-phosphate + CTP + H(+) = a CDP-1,2-diacyl-sn-glycerol + diphosphate [RHEA:16229]
